Galactose metabolism in Sphaerosporella brunnea

Class: Carbohydrate metabolism. Proteins placed by automatic annotation (unreviewed entries).

Member: galactokinase (EC 2.7.1.6). Genes: FN846DRAFT_143858 (A0A5J5ES84)
  alpha-D-galactose + ATP = alpha-D-galactose 1-phosphate + ADP + H(+) [RHEA:13553]
Member: UDP-glucose--hexose-1-phosphate uridylyltransferase (EC 2.7.7.12). Genes: FN846DRAFT_986983 (A0A5J5ET44)
  alpha-D-galactose 1-phosphate + UDP-alpha-D-glucose = alpha-D-glucose 1-phosphate + UDP-alpha-D-galactose [RHEA:13989]
Member: UDP-glucose 4-epimerase (EC 5.1.3.2). Genes: FN846DRAFT_908954 (A0A5J5ERB3)
  UDP-alpha-D-glucose = UDP-alpha-D-galactose [RHEA:22168]
